Histidine metabolism in Cryptosporangium arvum DSM 44712
Subsystem of EMBL GEMs Cryptosporangium arvum DSM 44712, a genome-scale metabolic model of Cryptosporangium arvum DSM 44712. It holds 16 reactions and 20 genes.
The model file names no subsystems; reactions are grouped by the subsystem or pathway that their identifiers have in BiGG, VMH, KEGG or MetaCyc, so a group may be only a fragment of its pathway.

reaction | equation | compartment | EC | gene rule | PMID
ALLTAHr: Allantoate amidinohydrolase  reversible | Allantoate + H2O <=> (-)-Ureidoglycolate + Urea | cytosol | 3.5.3.4 | WP_035850220.1 or WP_063725669.1 | -
PRPPS: Phosphoribosylpyrophosphate synthetase | ATP + Alpha-D-Ribose 5-phosphate <=> AMP + H+ + 5-Phospho-alpha-D-ribose 1-diphosphate | cytosol | 2.7.6.1 | WP_035848694.1 | -
ATPPRT: ATP phosphoribosyltransferase | ATP + 5-Phospho-alpha-D-ribose 1-diphosphate => Diphosphate + 1-(5-Phosphoribosyl)-ATP | cytosol | 2.4.2.17 | WP_035850655.1 | -
PRATPP: Phosphoribosyl-ATP pyrophosphatase | H2O + 1-(5-Phosphoribosyl)-ATP => H+ + Diphosphate + 1-(5-Phosphoribosyl)-AMP | cytosol | 3.6.1.31 | WP_035850653.1 | -
PRAMPC: Phosphoribosyl-AMP cyclohydrolase | H2O + 1-(5-Phosphoribosyl)-AMP => 1-(5-Phosphoribosyl)-5-[(5-phosphoribosylamino)methylideneamino]imidazole-4-carboxamide | cytosol | 3.5.4.19 | WP_035857035.1 | -
PRMICI: 1-(5-phosphoribosyl)-5-[(5-phosphoribosylamino)methylideneamino)imidazole-4-carboxamide isomerase | 1-(5-Phosphoribosyl)-5-[(5-phosphoribosylamino)methylideneamino]imidazole-4-carboxamide <=> 5-[(5-phospho-1-deoxyribulos-1-ylamino)methylideneamino]-1-(5-phosphoribosyl)imidazole-4-carboxamide | cytosol | 5.3.1.16 | WP_035857044.1 | -
IG3PS: Imidazole-glycerol-3-phosphate synthase | L-Glutamine + 5-[(5-phospho-1-deoxyribulos-1-ylamino)methylideneamino]-1-(5-phosphoribosyl)imidazole-4-carboxamide => 5-Amino-1-(5-Phospho-D-ribosyl)imidazole-4-carboxamide + D-erythro-1-(Imidazol-4-yl)glycerol 3-phosphate + L-Glutamate + H+ | cytosol | 4.1.3.- | WP_035857043.1 | -
IGPDH: Imidazoleglycerol-phosphate dehydratase | D-erythro-1-(Imidazol-4-yl)glycerol 3-phosphate => H2O + 3-(Imidazol-4-yl)-2-oxopropyl phosphate | cytosol | 4.2.1.19 | WP_035857048.1 | -
HSTPT: Histidinol-phosphate transaminase | L-Glutamate + 3-(Imidazol-4-yl)-2-oxopropyl phosphate => 2-Oxoglutarate + L-Histidinol phosphate | cytosol | 2.6.1.9 | WP_035848042.1 or WP_035849146.1 or WP_051571241.1 | -
HISTP: Histidinol-phosphatase | H2O + L-Histidinol phosphate => L-Histidinol + Phosphate | cytosol | 3.1.3.15 | WP_035850135.1 or WP_035851395.1 | -
HISTD: Histidinol dehydrogenase | H2O + L-Histidinol + 2 NAD+ => 3 H+ + L-Histidine + 2 NADH | cytosol | 1.1.1.23 | WP_035857050.1 | -
HISDr: Histidase r | L-Histidine => Ammonium + Urocanate | cytosol | 4.3.1.3 | WP_035850237.1 or WP_035861714.1 | -
URCN: Urocanase | H2O + Urocanate => 4-Imidazolone-5-propanoate | cytosol | 4.2.1.49 | WP_035850218.1 | -
IZPN: Imidazolonepropionase | H2O + 4-Imidazolone-5-propanoate => H+ + N-Formimidoyl-L-glutamate | cytosol | 3.5.2.7 | WP_051570011.1 | -
FORGLUIH | 2 H+ + H2O + N-Formimidoyl-L-glutamate => Ammonia + N-Formyl-L-glutamate | cytosol | 3.5.3.13 | WP_084701828.1 | -
NFORGLUAH: N-Formyl-L-glutamate amidohydrolase | H2O + N-Formyl-L-glutamate => Formate + L-Glutamate + 2 H+ | cytosol | 3.5.1.68 | - | -

Genes: WP_035850220.1, WP_063725669.1, WP_035850655.1, WP_084701828.1, WP_035850237.1, WP_035861714.1, WP_035857050.1, WP_035850135.1, WP_035851395.1, WP_035848042.1, WP_035849146.1, WP_051571241.1, WP_035857043.1, WP_035857048.1, WP_051570011.1, WP_035857035.1, WP_035850653.1, WP_035857044.1, WP_035848694.1, WP_035850218.1